L-glutamate biosynthesis via GLT pathway in Physcomitrium patens

Class: Amino-acid biosynthesis. Proteins placed by automatic annotation (unreviewed entries).

Sub-pathway: L-glutamate from 2-oxoglutarate and L-glutamine (NAD(+) route)
Step 1 of 1: glutamate synthase (NADH) (EC 1.4.1.14). Genes: LOC112293678 (A0A2K1J996), LOC112291706 (A0A2K1JGX6), LOC112287561 (A0A2K1JY69), LOC112283025 (A0A2K1KKC9)
  2 L-glutamate + NAD(+) = L-glutamine + 2-oxoglutarate + NADH + H(+) [RHEA:13753]
